Coenzyme metabolism > tetrapyrrole biosynthesis > uroporphyrinogen III formation
Solanum lycopersicum, MapMan bin assignment (MapMan store resource 539)

Identifier: 7.12.2
Parent bin: Coenzyme metabolism > tetrapyrrole biosynthesis
Child terms with annotated genes: Coenzyme metabolism > tetrapyrrole biosynthesis > uroporphyrinogen III formation > porphobilinogen synthase (1); Coenzyme metabolism > tetrapyrrole biosynthesis > uroporphyrinogen III formation > porphobilinogen deaminase (1); Coenzyme metabolism > tetrapyrrole biosynthesis > uroporphyrinogen III formation > uroporphyrinogen III synthase (1)

Coenzyme metabolism > tetrapyrrole biosynthesis > uroporphyrinogen III formation > porphobilinogen synthase (1):
- LOC101246744 (delta-aminolevulinic acid dehydratase, chloroplastic)

Coenzyme metabolism > tetrapyrrole biosynthesis > uroporphyrinogen III formation > porphobilinogen deaminase (1):
LOC101257684

Coenzyme metabolism > tetrapyrrole biosynthesis > uroporphyrinogen III formation > uroporphyrinogen III synthase (1):
LOC101262008
